Clusters of the STRING functional association network
Organism: Ralstonia insidiosa

Type VI secretion system, RhsGE-associated Vgr protein, and Protein transmembrane transport: ACS15_5045, ACS15_5051, ACS15_5052, ACS15_5053, ACS15_5054, ACS15_5055, ACS15_5056, ACS15_5057, ACS15_5058, ACS15_5060, ACS15_5061, ACS15_5062, ACS15_5063
Mixed, incl. Type VI secretion system protein DotU, and Type VI secretion system effector, Hcp: ACS15_5056, ACS15_5057, ACS15_5058, ACS15_5060, ACS15_5061, ACS15_5062, ACS15_5063
Mixed, incl. Type VI secretion, TssG, and Baseplate wedge protein gp25: ACS15_5051, ACS15_5052, ACS15_5053, ACS15_5054, ACS15_5055
Mixed, incl. PAAR motif, and Type VI secretion protein IcmF C2-like domain: ACS15_5036, ACS15_5037, ACS15_5039, ACS15_5041, ACS15_5042
Protein transmembrane transport: ACS15_4751, ACS15_4752, ACS15_4753, ACS15_4757, ACS15_4758, ACS15_4760, ACS15_4761, ACS15_4762, ACS15_4763, ACS15_4764, ACS15_4765, ACS15_4767, ACS15_4768, ACS15_4770, ACS15_4771, ACS15_4772
Protein transmembrane transport: ACS15_4757, ACS15_4758, ACS15_4760, ACS15_4761, ACS15_4762, ACS15_4763, ACS15_4764, ACS15_4765, ACS15_4767, ACS15_4768, ACS15_4770
Mixed, incl. Type VI secretion system protein DotU, and Type VI secretion system effector, Hcp: ACS15_4764, ACS15_4765, ACS15_4767, ACS15_4768, ACS15_4770
Mixed, incl. PAAR motif, and Type VI secretion lipoprotein, VasD, EvfM, TssJ, VC_A0113: ACS15_4748, ACS15_4749, ACS15_4750, ACS15_4754, ACS15_4755
Mixed, incl. 3-oxoacyl-[acyl-carrier-protein] synthase activity, and Protein transmembrane transport: ACS15_5034, ACS15_5035, ACS15_5038, ACS15_5040, ACS15_5043, ACS15_5044
Mixed, incl. Alginic acid metabolic process, and D-Alanine metabolism: alr, ACS15_4151, nfrB, ACS15_4153, ACS15_4154, ACS15_4155, ACS15_4156, ACS15_4157, ACS15_4158, ACS15_4160, ACS15_4646
Alginic acid metabolic process, and Viral process: ACS15_4151, nfrB, ACS15_4153, ACS15_4155, ACS15_4156, ACS15_4157
Nucleotide-excision repair: uvrA, mfd, uvrC, uvrB, ACS15_4431
Uncharacterized: ACS15_5046, ACS15_5047, ACS15_5048, ACS15_5049, ACS15_5050
Mixed, incl. Prolyl oligopeptidase family, and START-like domain superfamily: ACS15_1994, ACS15_2215, ACS15_2216, ACS15_2217, ACS15_2218, ACS15_2219
Mostly uncharacterized, incl. HTH ArsR-type DNA-binding domain, and Sulfur amino acid transmembrane transporter activity: ACS15_0058, ACS15_0059, yqiK, ACS15_0062, ACS15_0063, ACS15_0064, ACS15_0065, ACS15_0066, ACS15_0067, ACS15_0068, ACS15_0115, ACS15_0277, ACS15_0575, ACS15_0576, ACS15_2406, ACS15_3231, ACS15_3444, ACS15_3529, ACS15_3639, ACS15_3722, ACS15_3807, ACS15_3970, ACS15_4050, ACS15_4204, ACS15_4206, ACS15_5190, ACS15_5192, ACS15_5428, ACS15_5492, ACS15_5618, ACS15_5619, ACS15_5620, ACS15_5746, ACS15_5747
Mixed, incl. HTH ArsR-type DNA-binding domain, and MmyB-like transcription regulator ligand binding: ACS15_0115, ACS15_0575, ACS15_0576, ACS15_2406, ACS15_3231, ACS15_3444, ACS15_3529, ACS15_3639, ACS15_3722, ACS15_3807, ACS15_3970, ACS15_4050, ACS15_4204, ACS15_4206, ACS15_5190, ACS15_5192, ACS15_5428, ACS15_5492, ACS15_5618, ACS15_5619, ACS15_5620, ACS15_5746, ACS15_5747
Mixed, incl. MmyB-like transcription regulator ligand binding, and Cupin: ACS15_0115, ACS15_2406, ACS15_3231, ACS15_3444, ACS15_3529, ACS15_3722, ACS15_3807, ACS15_5618, ACS15_5619, ACS15_5620, ACS15_5746, ACS15_5747
Mixed, incl. Cupin, and NmrA-like family: ACS15_3231, ACS15_3529, ACS15_3722, ACS15_5746, ACS15_5747
HTH ArsR-type DNA-binding domain, and Iron import into cell: ACS15_4050, ACS15_4204, ACS15_4206, ACS15_5428, ACS15_5492
Mixed, incl. Protease binding, and Sulfur amino acid transmembrane transporter activity: ACS15_0058, ACS15_0059, yqiK, ACS15_0062, ACS15_0063, ACS15_0064, ACS15_0065, ACS15_0066, ACS15_0067, ACS15_0068, ACS15_0277
Mixed, incl. Protease binding, and DUF218 domain: ACS15_0058, ACS15_0059, yqiK, ACS15_0062, ACS15_0063, ACS15_0064
Sulfur amino acid transmembrane transporter activity, and Nitroreductase: ACS15_0065, ACS15_0066, ACS15_0067, ACS15_0068, ACS15_0277
Mixed, incl. Helix_turn_helix, arabinose operon control protein, and DJ-1/PfpI: ACS15_0047, ACS15_0126, ACS15_1418, ACS15_1511, ACS15_1715, ACS15_1716, ACS15_2393, ACS15_2691, ACS15_2704, ACS15_2705, ACS15_2706, ACS15_2845, ACS15_2846, pvdQ, ACS15_3931, ACS15_3932, ACS15_3991, ACS15_4139, ACS15_4140, ACS15_4141, ACS15_4849, ACS15_5022, ACS15_5023, ACS15_5025, ACS15_5026, ACS15_5399, ACS15_5546, ACS15_5547, ACS15_5548, ACS15_5590, ACS15_5591, inhA, ACS15_5597, ACS15_5598
Mixed, incl. DNA binding HTH domain, AraC-type, and DJ-1/PfpI: ACS15_0047, ACS15_0126, ACS15_1418, ACS15_1511, ACS15_1715, ACS15_1716, ACS15_2393, ACS15_2691, ACS15_2845, ACS15_2846, pvdQ, ACS15_3931, ACS15_3932, ACS15_3991, ACS15_4849, ACS15_5022, ACS15_5023, ACS15_5025, ACS15_5026, ACS15_5399, ACS15_5546, ACS15_5547, ACS15_5548, ACS15_5590, ACS15_5591, inhA, ACS15_5597, ACS15_5598
DJ-1/PfpI, and DNA binding HTH domain, AraC-type: ACS15_0047, ACS15_0126, ACS15_1418, ACS15_1511, ACS15_2691, ACS15_2845, ACS15_2846, pvdQ, ACS15_3931, ACS15_3932, ACS15_3991, ACS15_4849, ACS15_5399, ACS15_5546, ACS15_5547, ACS15_5548, ACS15_5590, ACS15_5591, inhA, ACS15_5597, ACS15_5598
DJ-1/PfpI, and Transcription regulator HTH, AraC- type: ACS15_0047, ACS15_0126, ACS15_1418, ACS15_1511, ACS15_2691, ACS15_3931, ACS15_3932, ACS15_3991, ACS15_4849, ACS15_5399, ACS15_5590, ACS15_5591, inhA, ACS15_5597, ACS15_5598
DJ-1/PfpI, and Transcription regulator HTH, AraC- type: ACS15_0047, ACS15_0126, ACS15_1418, ACS15_1511, ACS15_3991, ACS15_4849, ACS15_5399, inhA, ACS15_5597, ACS15_5598
DJ-1/PfpI, and AraC-type transcription regulator, ligand-binding domain: ACS15_1418, ACS15_1511, ACS15_3991, ACS15_5399, inhA
DNA replication: dnaA, dnaN, dnaG, ACS15_0974, dnaQ, holB, dnaB, dnaX, ACS15_2655, holA
DNA polymerase complex: dnaN, holB, dnaX, ACS15_2655, holA
Mixed, incl. Cupin, and Heme oxygenase (decyclizing) activity: ACS15_1715, ACS15_1716, ACS15_2393, ACS15_5022, ACS15_5023, ACS15_5025, ACS15_5026
Mostly uncharacterized, incl. Protein of unknown function DUF899, thioredoxin-like, and Serine hydrolase: ACS15_0659, ACS15_0660, ACS15_1740, ACS15_1852, ACS15_1853, ACS15_1854, ACS15_1855, ACS15_1856, ACS15_1857, ACS15_1858, ACS15_1859, ACS15_1860, ACS15_2300, ACS15_2707, ACS15_2708, ACS15_2772, ACS15_2983, ACS15_3742, ACS15_3953, ACS15_5720, ACS15_5780, ACS15_5781, ACS15_5782, ACS15_5783
Mixed, incl. Serine hydrolase, and Alpha/beta hydrolase family: ACS15_0659, ACS15_0660, ACS15_2707, ACS15_2708, ACS15_2772, ACS15_2983, ACS15_3953, ACS15_5720, ACS15_5780, ACS15_5781, ACS15_5782, ACS15_5783
Mixed, incl. Cardiolipin metabolic process, and mRNA catabolic process: ACS15_2707, ACS15_2708, ACS15_2772, ACS15_2983, ACS15_3953, ACS15_5720
Mixed, incl. Protein of unknown function DUF899, thioredoxin-like, and Predicted metal-binding integral membrane protein (DUF2182): ACS15_1740, ACS15_1852, ACS15_1853, ACS15_1854, ACS15_1855, ACS15_1856, ACS15_1857, ACS15_1858, ACS15_1859, ACS15_1860, ACS15_2300, ACS15_3742
Protein of unknown function DUF899, thioredoxin-like, and Predicted metal-binding integral membrane protein (DUF2182): ACS15_1852, ACS15_1853, ACS15_1854, ACS15_1855, ACS15_2300
Mixed, incl. Transmembrane secretion effector, and Helix_turn_helix multiple antibiotic resistance protein: ACS15_1856, ACS15_1857, ACS15_1858, ACS15_1859, ACS15_1860
Mostly uncharacterized, incl. Domain of unknown function DUF1214, and Heme oxygenase (decyclizing) activity: ACS15_2986, ACS15_2987, ACS15_2988, ACS15_2989, ACS15_3259, ACS15_3260, ACS15_3261, ACS15_5196, ACS15_5198, ACS15_5200, ACS15_5201, ACS15_5202, ACS15_5203
Mixed, incl. Domain of unknown function DUF1214, and Heme oxygenase (decyclizing) activity: ACS15_2986, ACS15_2987, ACS15_2988, ACS15_2989, ACS15_3259, ACS15_3260, ACS15_3261
Mixed, incl. Glutathione S-transferase, C-terminal domain, and DJ-1/PfpI: ACS15_5196, ACS15_5198, ACS15_5200, ACS15_5201, ACS15_5202, ACS15_5203
